MapMan bin: DNA damage response > nucleotide excision repair (NER) > transcription-coupled nucleotide excision repair (TC-NER)
Species: Durio zibethinus
Database: MapMan bin assignment (PLAZA 5.0)
Identifier: 14.6.2
Parent bin: DNA damage response > nucleotide excision repair (NER)
Child terms with annotated genes: DNA damage response > nucleotide excision repair (NER) > transcription-coupled nucleotide excision repair (TC-NER) > DNA repair protein (CSA) (1); DNA damage response > nucleotide excision repair (NER) > transcription-coupled nucleotide excision repair (TC-NER) > DNA repair protein (CSB/ERCC6) (1); DNA damage response > nucleotide excision repair (NER) > transcription-coupled nucleotide excision repair (TC-NER) > deubiquitinase (UBP12-13) (7); DNA damage response > nucleotide excision repair (NER) > transcription-coupled nucleotide excision repair (TC-NER) > DNA repair factor (UVSSA) (1)

DNA damage response > nucleotide excision repair (NER) > transcription-coupled nucleotide excision repair (TC-NER) > DNA repair protein (CSA) (1):
- Duzib116G0586

DNA damage response > nucleotide excision repair (NER) > transcription-coupled nucleotide excision repair (TC-NER) > DNA repair protein (CSB/ERCC6) (1):
- Duzib138G0599

DNA damage response > nucleotide excision repair (NER) > transcription-coupled nucleotide excision repair (TC-NER) > deubiquitinase (UBP12-13) (7):
Duzib093G1862, Duzib106G1196, Duzib114G0612, Duzib128G0690, Duzib150G0607, Duzib168G0467, Duzib170G0279

DNA damage response > nucleotide excision repair (NER) > transcription-coupled nucleotide excision repair (TC-NER) > DNA repair factor (UVSSA) (1):
- Duzib138G1266
